AMP biosynthesis via de novo pathway in [Brevibacterium] flavum

Class: Purine metabolism. Proteins placed by automatic annotation (unreviewed entries).

Sub-pathway: AMP from IMP
Step 1 of 2: adenylosuccinate synthase (EC 6.3.4.4). Genes: purA (YH66_13860, A0A0F6SRT7)
  IMP + L-aspartate + GTP = N(6)-(1,2-dicarboxyethyl)-AMP + GDP + phosphate + 2 H(+) [RHEA:15753]
Step 2 of 2: adenylosuccinate lyase (EC 4.3.2.2). Genes: YH66_13070 (A0A0F6WRJ2)
  (2S)-2-[5-amino-1-(5-phospho-beta-D-ribosyl)imidazole-4-carboxamido]succinate = 5-amino-1-(5-phospho-beta-D-ribosyl)imidazole-4-carboxamide + fumarate [RHEA:23920]
  N(6)-(1,2-dicarboxyethyl)-AMP = fumarate + AMP [RHEA:16853]
